Organism: Mycobacteroides stephanolepidis. Proteins placed by automatic annotation (unreviewed entries).

Member: thymidylate synthase (EC 2.1.1.45). Genes: thyA (MSTE_03071, A0A1Z4EZH9)
  dUMP + (6R)-5,10-methylene-5,6,7,8-tetrahydrofolate = 7,8-dihydrofolate + dTMP [RHEA:12104]
Member: thymidylate synthase (FAD) (EC 2.1.1.148). Genes: thyX (MSTE_03065, A0A1Z4EZI3)
  dUMP + (6R)-5,10-methylene-5,6,7,8-tetrahydrofolate + NADPH + H(+) = dTMP + (6S)-5,6,7,8-tetrahydrofolate + NADP(+) [RHEA:29043]

Pathway: dTTP biosynthesis (pyrimidine metabolism) in Mycobacteroides stephanolepidis.
